Organism: Synechocystis sp. PCC 6803

Inferred computationally, by protein orthology, from the curated rice pathway; names of forms and residue numbers follow that pathway's proteins.

Steps:

1. chlorophyll a+diphosphate->chlorophyllide a+phytyl-PP
Reaction: chlorophyll a + PPi -> chlorophyllide a + phytyl-PP
Location: plastid stroma
Where:
  phytyl-PP = (E)-3,7,11,15-tetramethylhexadec-2-en-1-yl diphosphate

Name of the pathway: Chlorophyll cycle
Plant Reactome R-SPC-1119320; GO: chlorophyll cycle (GO:0033354)

Parent pathway: Cofactor biosyntheses